Cellular respiration > oxidative phosphorylation > ATP synthase complex > peripheral MF1 subcomplex > subunit beta
Lonicera japonica, MapMan bin assignment (PLAZA 5.0)

Identifier: 2.4.6.2.2
Parent bin: Cellular respiration > oxidative phosphorylation > ATP synthase complex > peripheral MF1 subcomplex

Genes assigned to this bin (5):
- Lj4A180T60
- Lj9A422T80
- Lj3C877G4
- Lj4C182T12
- Lj6A750T90
